A KEGG organism pathway
Organism: Mus pahari (shrew mouse) (Eukaryotes > Animals > Mammals > Rodents)
Genes are placed on KEGG's reference pathway by orthology. The organism may not use every step.

[Genes]
* Dhfr (110328950): dihydrofolate reductase [K00287; EC 1.5.1.3]
* Mthfd1 (110324943): C-1-tetrahydrofolate synthase, cytoplasmic [K00288; EC 1.5.1.5, 3.5.4.9, 6.3.4.3]
* Bhmt (110328978): betaine--homocysteine S-methyltransferase 1 [K00544; EC 2.1.1.5]
* Mtr (110334254): methionine synthase [K00548; EC 2.1.1.13]
* Tyms (110316347): thymidylate synthase [K00560; EC 2.1.1.45]
* Shmt2 (110326232): serine hydroxymethyltransferase, mitochondrial isoform X1 [K00600; EC 2.1.2.1]
* Shmt1 (110331359): serine hydroxymethyltransferase, cytosolic [K00600; EC 2.1.2.1]
* Fpgs (110318401): folylpolyglutamate synthase, mitochondrial isoform X1 [K01930; EC 6.3.2.17]
* 110314592: solute carrier organic anion transporter family member 1B2 [K05043]
* Abcc1 (110329472): multidrug resistance-associated protein 1 [K05665; EC 7.6.2.3]
* Abcc2 (110326605): canalicular multispecific organic anion transporter 1 [K05666]
* Abcc3 (110331547): canalicular multispecific organic anion transporter 2 isoform X1 [K05667]
* Abcc5 (110330129): multidrug resistance-associated protein 5 isoform X1 [K05668]
* Abcc4 (110325379): multidrug resistance-associated protein 4 isoform X1 [K05673]
* Abcg2 (110316023): ATP-binding cassette sub-family G member 2 isoform X1 [K05681]
* Slc22a6 (110327998): solute carrier family 22 member 6 isoform X1 [K08203]
* Slc22a8 (110333302): solute carrier family 22 member 8 [K08205]
* 110325815: folate receptor alpha isoform X1 [K13649]
* Folr2 (110331536): folate receptor beta [K13649]
* Slco2b1 (110323456): solute carrier organic anion transporter family member 2B1 isoform X1 [K14352]
* Folh1b (110325375): putative N-acetylated-alpha-linked acidic dipeptidase isoform X1 [K14592; EC 3.4.17.21]
* Slc19a1 (110326577): folate transporter 1 [K14609]
* Slc46a1 (110332272): proton-coupled folate transporter [K14613]
* Mthfr (110323320): methylenetetrahydrofolate reductase [K25004; EC 1.5.1.53]

This pathway is Folate transport and metabolism - Mus pahari (shrew mouse).
KEGG pathway mpah04981
Class: Organismal Systems > Digestive system
